Nitrogen metabolism in Komagataeibacter xylinus E25
Subsystem of EMBL GEMs Komagataeibacter xylinus E25, a genome-scale metabolic model of Komagataeibacter xylinus E25. It holds 10 reactions and 9 genes.
The model file names no subsystems; reactions are grouped by the subsystem or pathway that their identifiers have in BiGG, VMH, KEGG or MetaCyc, so a group may be only a fragment of its pathway.

reaction | equation | compartment | EC | gene rule | PMID
ALLTN: Allantoinase | Allantoin + H2O → Allantoate + H+ | cytosol | 3.5.2.5 | WP_025437165.1 or WP_025437683.1 | -
GLMS_syn: L-glutamate ferredoxin oxidoreductase | 2-Oxoglutarate + L-Glutamine + 2 H+ + 2 Reduced ferredoxin → 2 L-Glutamate + 2 Oxidized ferredoxin | cytosol | 1.4.7.1 | WP_025437602.1 | -
GLYCL_2: GLYCL 2 | CO2 + 5,10-Methylenetetrahydrofolate + NADH + Ammonium → Glycine + NAD+ + 5,6,7,8-Tetrahydrofolate | cytosol | 2.1.2.10 | WP_025437154.1 or WP_025437445.1 | -
H2CO3D: Carboxylic acid dissociation | CO2 + H2O ⇌ Carbonic acid | cytosol | - | WP_025437539.1 | -
NIT1b: Nitrogenase | 16 ATP + 16 H2O + 4 Ferredoxin (reduced form 4:2) + Nitrogen → 16 ADP + 6 H+ + H2 + 2 Ammonium + 16 Phosphate + 4 Ferredoxin (oxidized form 4:2) | cytosol | - | - | -
NO3R2bpp: Nitrate reductase (Menaquinol-8) (periplasm) | Menaquinol 8 [cytosol] + Nitrate [periplasm] → Menaquinone 8 [cytosol] + H2O [periplasm] + Nitrite [periplasm] | several | 1.7.99.4 | - | -
NTRIR4pp: Nitrite Reductase (Menaquinole-8, periplasm) | 3 Menaquinol 8 [cytosol] + 2 H+ [periplasm] + Nitrite [periplasm] → 3 Menaquinone 8 [cytosol] + 2 H2O [periplasm] + Ammonium [periplasm] | several | - | - | -
NODOx: Nitric oxide dioxygenase | NADH + 2 Nitric oxide + 2 O2 → H+ + NAD+ + 2 Nitrate | cytosol | 1.14.12.17 | WP_025439161.1 or hmpA | -
NODOy: Nitric oxide dioxygenase | NADPH + 2 Nitric oxide + 2 O2 → H+ + NADP+ + 2 Nitrate | cytosol | 1.14.12.17 | WP_025439161.1 or hmpA | -
UGLYCH: Ureidoglycolate hydrolase | 2 H+ + H2O + (-)-Ureidoglycolate → CO2 + Glyoxylate + 2 Ammonium | cytosol | 3.5.3.19 | WP_025437682.1 | -

Genes: WP_025437165.1, WP_025437683.1, WP_025437602.1, WP_025437154.1, WP_025437445.1, WP_025437539.1, WP_025439161.1, hmpA, WP_025437682.1